L-rhamnose metabolism in Mixta tenebrionis

Class: Carbohydrate metabolism. Proteins placed by automatic annotation (unreviewed entries).

Member: L-rhamnose mutarotase (EC 5.1.3.32). Genes: rhaM (FKM52_07245, A0A506VCE8)
  alpha-L-rhamnose = beta-L-rhamnose [RHEA:25584]
